Urea degradation in Nitrosopumilus piranensis

Class: Nitrogen metabolism. Proteins placed by automatic annotation (unreviewed entries).

Sub-pathway: CO(2) and NH(3) from urea (urease route)
Step 1 of 1: urease (EC 3.5.1.5). Genes: ureC (NPIRD3C_1394, A0A0C5BWE4)
  urea + 2 H2O + H(+) = hydrogencarbonate + 2 NH4(+) [RHEA:20557]
